L-arginine degradation via AST pathway in Rheinheimera riviphila

Class: Amino-acid degradation. Proteins placed by automatic annotation (unreviewed entries).

Sub-pathway: L-glutamate and succinate from L-arginine
Step 2 of 5: N-succinylarginine dihydrolase (EC 3.5.3.23). Genes: astB (EOE67_03135, A0A437R362)
  N(2)-succinyl-L-arginine + 2 H2O + 2 H(+) = N(2)-succinyl-L-ornithine + 2 NH4(+) + CO2 [RHEA:19533]
Step 4 of 5: succinylglutamate-semialdehyde dehydrogenase (EC 1.2.1.71). Genes: astD (EOE67_12435, A0A437QRH3), astD (EOE67_06560, A0A437R0G0)
  N-succinyl-L-glutamate 5-semialdehyde + NAD(+) + H2O = N-succinyl-L-glutamate + NADH + 2 H(+) [RHEA:10812]
Step 5 of 5: succinylglutamate desuccinylase (EC 3.5.1.96). Genes: astE (EOE67_04545, A0A437R2A4)
  N-succinyl-L-glutamate + H2O = L-glutamate + succinate [RHEA:15169]
